# Valine, leucine and isoleucine biosynthesis - Fimbriimonas sp. LA-C6
KEGG pathway fim00290
Organism: Fimbriimonas sp. LA-C6 (Prokaryotes > Bacteria > Armatimonadota > Fimbriimonadales)
The steps and any description are KEGG's general ones. This genome's genes are matched to them by orthology.
Only part of this genome's gene assignments is listed here.
Class: Metabolism > Amino acid metabolism

Reactions:
- L-Threonine => 2-Oxobutanoate. L-Threonine <=> 2-Oxobutanoate + Ammonia (R00996, EC 4.3.1.19). Catalysed by threonine dehydratase: ilvA_1 (DWLAC6_05230), ilvA_2 (DWLAC6_18090).

Modules complete in this genome:
- Isoleucine biosynthesis, threonine => 2-oxobutanoate => isoleucine (M00570)
